Organism: Sus scrofa

Receptors in cell-cell communication lists:
AGER: listed by ConnectomeDB2025; inferred from the human pair; PMID 14623906

Ligand: ITGAX